bisphenol A response pathway
Rattus rattus, Rat Genome Database Pathway Ontology annotations

A pathway triggered by exposure to bisphenol A - a synthetic compound used in the production of plastics and certain resins. It mimics estrogen and has negative health effects with the early developmental stages being the more sensitive to its effects. It may be implicated in the etiology of several chronic diseases.

Identifier: PW:0001511
Parent terms: is a toxin and toxicant response pathway
Evidence codes: ISO sequence orthology

Genes annotated directly (3):
- Gper1 (G protein-coupled estrogen receptor 1): ISO PMID:22927406
- Esr1 (estrogen receptor 1): ISO PMID:22927406
- Esr2 (estrogen receptor 2): ISO PMID:22927406
